Organism: Pollutimonas harenae. Proteins placed by automatic annotation (unreviewed entries).

Sub-pathway: L-seryl-tRNA(Sec) from L-serine and tRNA(Sec)
Step 1 of 1: serine--tRNA ligase (EC 6.1.1.11). Genes: serS (H0A62_07410, A0A853GQT7)
  tRNA(Ser) + L-serine + ATP = L-seryl-tRNA(Ser) + AMP + diphosphate + H(+) [RHEA:12292]
  tRNA(Sec) + L-serine + ATP = L-seryl-tRNA(Sec) + AMP + diphosphate + H(+) [RHEA:42580]

Sub-pathway: selenocysteinyl-tRNA(Sec) from L-seryl-tRNA(Sec) (bacterial route)
Step 1 of 1: L-seryl-tRNA(Sec) selenium transferase (EC 2.9.1.1). Genes: selA (H0A62_05830, A0A853GWI8)
  L-seryl-tRNA(Sec) + selenophosphate + H(+) = L-selenocysteinyl-tRNA(Sec) + phosphate [RHEA:22728]

Pathway: selenocysteinyl-tRNA(Sec) biosynthesis (aminoacyl-trna biosynthesis) in Pollutimonas harenae.
